A KEGG organism pathway
Organism: Notechis scutatus (mainland tiger snake) (Eukaryotes > Animals > Reptiles > Squamata)
Projected from a reference pathway through KEGG orthologs, so not all of it need apply to this organism.

Interactions and regulation (reference wiring, genes placed by orthology):
* Calcium cation activates CALM1 group (CALM1, CALML6, CALM2, CALML4, 113426328 [CALM], 113430912 [CALM]).
* CALM1 group activates MYLK/MYLK3/MYLK4.
* MYLK/MYLK3/MYLK4 activates MYL6/MYL9/113420205 [MYL6] by phosphorylation.
* AGT activates AGTR1.
* AGTR1 activates GNA11/113416890 [GNAQ] and GNA12/GNA13.
* GNA11/113416890 [GNAQ] activates PLA2G12A group (PLA2G12A, PLA2G12B, PLA2G10, PLA2G3, PLA2G4A, PLA2G4E, PLA2G4F, PLA2G4C, 113421295 [PLA2G], 113421399 [PLA2G], 113421433 [PLA2G], 113423986 [PLA2G], 113423988 [PLA2G], 113423989 [PLA2G], 113431665 [PLA2G], 113432405 [PLA2G], 113432416 [PLA2G], 113409993 [PLA2G4], 113409996 [PLA2G4], 113410158 [PLA2G4], 113414236 [PLA2G4], 113414372 [PLA2G4], 113414373 [PLA2G4], 113426287 [PLA2G4]) and PLCB2/PLCB4/PLCB1.
* PLA2G12A group activates Arachidonate.
* PLCB2/PLCB4/PLCB1 activates D-myo-Inositol 1,4,5-trisphosphate and Diacylglycerol.
* D-myo-Inositol 1,4,5-trisphosphate activates ITPR1 group (ITPR1, ITPR2, ITPR3, 113419002 [ITPR3]).
* Diacylglycerol activates PRKCA group (PRKCA, PRKCB, PRKCG, PRKCD, PRKCE, PRKCH, PRKCQ).
* PRKCA group activates ARAF/BRAF/RAF1.
* ARAF/BRAF/RAF1 activates MAP2K1/MAP2K2 by phosphorylation.
* MAP2K1/MAP2K2 activates MAPK1/113421765 [ERK] by phosphorylation.
* GNA12/GNA13 activates AVPR1A/AVPR1B and ARHGEF12/ARHGEF1/ARHGEF11.
* AVPR1A/AVPR1B activates GNA11/113416890 [GNAQ].
* ARHGEF12/ARHGEF1/ARHGEF11 activates RHOA/113422967 [RHOA].
* RHOA/113422967 [RHOA] activates ROCK1/ROCK2.
* ROCK1/ROCK2 inhibits PPP1CA group (PPP1CA, PPP1CB, PPP1CC, PPP1R12A, PPP1R12B, PPP1R12C).
* PPP1CA group inhibits MYL6/MYL9/113420205 [MYL6] by dephosphorylation.
* L-Noradrenaline activates ADRA1A/ADRA1D.
* ADRA1A/ADRA1D activates GNA11/113416890 [GNAQ] and GNA12/GNA13.
* 20-HETE inhibits KCNMA1 group (KCNMA1, KCNU1, KCNMB1, KCNMB2, KCNMB4).
* The complex of MYL6/MYL9/113420205 [MYL6] + MYH10 group (MYH10, MYH11, MYH9, 113421794 [MYH9s]) binds ACTA2/113423411 [ACTG2].
* EDN1/EDN3 activates EDNRA.
* EDNRA activates GNA11/113416890 [GNAQ] and GNA12/GNA13.
* Adenosine activates ADORA2A/ADORA2B.
* ADORA2A/ADORA2B activates GNAS.
* GNAS activates ADCY1 group (ADCY1, ADCY2, ADCY3, ADCY4, ADCY5, ADCY6, ADCY7, ADCY8, ADCY9).
* ADCY1 group activates 3',5'-Cyclic AMP.
* 3',5'-Cyclic AMP activates PRKACA/PRKACB.
* PRKACA/PRKACB activates KCNMA1 group.
* PRKACA/PRKACB inhibits MYLK/MYLK3/MYLK4 and ITPR1 group.
* CALCB activates CALCRL/RAMP2/RAMP3.
* CALCRL/RAMP2/RAMP3 activates GNAS.
* ADM activates CALCRL/RAMP2/RAMP3.
* Prostaglandin I2 activates PTGIR.
* PTGIR activates GNAS.
* 14,15-EET/11,12-EET/8,9-EET activates KCNMA1 group.
* The complex of MYH10 group + MYL6/MYL9/113420205 [MYL6] dissociates from ACTA2/113423411 [ACTG2].
* 113430177 [NPPC] activates NPR2/113415038 [NPR2].
* Nitric oxide activates GUCY1A2 group (GUCY1A2, GUCY1A1, GUCY1B1, 113412657 [GUCY1B], 113432785 [GUCY1B]).
* GUCY1A2 group activates 3',5'-Cyclic GMP.
* 3',5'-Cyclic GMP activates PRKG1.
* PRKG1 activates KCNMA1 group and PPP1CA group.
* PRKG1 activates IRAG1 by phosphorylation.
* IRAG1 inhibits ITPR1 group.

Genes:
* MYLK (113410684): myosin light chain kinase, smooth muscle [K00907; EC 2.7.11.18]
* MYLK3 (113417534): myosin light chain kinase 3 [K00907; EC 2.7.11.18]
* MYLK4 (113417985): myosin light chain kinase family member 4 [K00907; EC 2.7.11.18]
* PLA2G12A (113412836): group XIIA secretory phospholipase A2 [K01047; EC 3.1.1.4]
* PLA2G12B (113421031): group XIIB secretory phospholipase A2-like protein isoform X1 [K01047; EC 3.1.1.4]
* 113421295: phospholipase A2 homolog otoconin-22-like [K01047; EC 3.1.1.4]
* 113421399: phospholipase A2-like [K01047; EC 3.1.1.4]
* 113421433: phospholipase A2-like [K01047; EC 3.1.1.4]
* PLA2G10 (113422370): group 10 secretory phospholipase A2 [K01047; EC 3.1.1.4]
* 113423986: group IIE secretory phospholipase A2-like [K01047; EC 3.1.1.4]
* 113423988: basic phospholipase A2 VRV-PL-VIIIa-like [K01047; EC 3.1.1.4]
* 113423989: basic phospholipase A2 Ceg-N6-like [K01047; EC 3.1.1.4]
* PLA2G3 (113425759): group 3 secretory phospholipase A2 [K01047; EC 3.1.1.4]
* 113431665: basic phospholipase A2 homolog 1-like isoform X1 [K01047; EC 3.1.1.4]
* 113432405: acidic phospholipase A2 S5-32M-like [K01047; EC 3.1.1.4]
* 113432416: acidic phospholipase A2 HTe-like [K01047; EC 3.1.1.4]
* CALM1 (113419661): calmodulin-1 [K02183]
* CALML6 (113421301): calmodulin-like protein 6 [K02183]
* CALM2 (113422669): calmodulin-2 [K02183]
* CALML4 (113425679): calmodulin-like protein 4 [K02183]
* 113426328: calmodulin-alpha-like [K02183]
* 113430912: calmodulin-like [K02183]
* PRKCA (113419423): protein kinase C alpha type [K02677; EC 2.7.11.13]
* ADRA1A (113414433): adrenergic receptor alpha-1A [K04135]
* ADRA1D (113432059): adrenergic receptor alpha-1D [K04137]
* AGTR1 (113410303): angiotensin II receptor type 1 [K04166]
* EDNRA (113412874): endothelin receptor type A [K04197]
* AVPR1A (113412182): arginine vasopressin receptor 1A [K04226]
* AVPR1B (113418157): arginine vasopressin receptor 1B [K04227]
* PTGIR (113425797): prostacyclin receptor [K04263]
* ADORA2A (113422119): adenosine receptor A2a [K04266]
* ADORA2B (113429384): adenosine receptor A2b [K04267]
* PRKACA (113418177): cAMP-dependent protein kinase catalytic subunit alpha-like isoform X1 [K04345; EC 2.7.11.11]
* PRKACB (113419166): cAMP-dependent protein kinase catalytic subunit beta isoform X1 [K04345; EC 2.7.11.11]
* GNA12 (113423705): guanine nucleotide-binding protein subunit alpha-12 [K04346]
* BRAF (113432841): serine/threonine-protein kinase B-raf [K04365; EC 2.7.11.1]
* RAF1 (113418209): RAF proto-oncogene serine/threonine-protein kinase isoform X1 [K04366; EC 2.7.11.1]
* MAP2K1 (113415615): dual specificity mitogen-activated protein kinase kinase 1 [K04368; EC 2.7.12.2]
* MAP2K2 (113425513): dual specificity mitogen-activated protein kinase kinase 2 [K04369; EC 2.7.12.2]
* 113421765: mitogen-activated protein kinase 1-like [K04371; EC 2.7.11.24]
* MAPK1 (113424609): mitogen-activated protein kinase 1 [K04371; EC 2.7.11.24]
* RHOA (113415769): transforming protein RhoA [K04513]
* 113422967: transforming protein RhoA-like [K04513]
* ROCK1 (113413762): rho-associated protein kinase 1 [K04514; EC 2.7.11.39]
* CALCRL (113412417): calcitonin receptor-like [K04577]
* GNAS (113410380): guanine nucleotide-binding protein G(s) subunit alpha [K04632]
* 113416890: guanine nucleotide-binding protein G(q) subunit alpha [K04634]
* GNA11 (113426434): guanine nucleotide-binding protein subunit alpha-11 [K04635]
* GNA13 (113419429): guanine nucleotide-binding protein subunit alpha-13 [K04639]
* CACNA1C (113419359): voltage-dependent L-type calcium channel subunit alpha-1C [K04850]
* CACNA1D (113417804): voltage-dependent L-type calcium channel subunit alpha-1D [K04851]
* CACNA1F (113417797): LOW QUALITY PROTEIN: voltage-dependent L-type calcium channel subunit alpha-1F [K04853]
* 113418846: voltage-dependent L-type calcium channel subunit alpha-1S-like [K04857]
* CACNA1S (113418965): voltage-dependent L-type calcium channel subunit alpha-1S-like [K04857]
* KCNMA1 (113419122): calcium-activated potassium channel subunit alpha-1 isoform X1 [K04936]
* KCNMB1 (113426169): calcium-activated potassium channel subunit beta-1 [K04937]
* KCNMB2 (113412645): calcium-activated potassium channel subunit beta-2 [K04938]
* KCNMB4 (113412176): calcium-activated potassium channel subunit beta-4 [K04941]
* ITPR1 (113419479): inositol 1,4,5-trisphosphate receptor type 1 isoform X1 [K04958]
* ITPR2 (113412319): inositol 1,4,5-trisphosphate receptor type 2 isoform X1 [K04959]
* ITPR3 (113418756): inositol 1,4,5-trisphosphate receptor type 3 [K04960]
* 113419002: inositol 1,4,5-trisphosphate receptor type 3 isoform X1 [K04960]
* EDN3 (113410329): endothelin-3 [K05227]
* KCNU1 (113414405): LOW QUALITY PROTEIN: potassium channel subfamily U member 1 [K05274]
* PLCB2 (113409982): 1-phosphatidylinositol 4,5-bisphosphate phosphodiesterase beta-2 [K05858; EC 3.1.4.11]
* PLCB4 (113412729): 1-phosphatidylinositol 4,5-bisphosphate phosphodiesterase beta-4 isoform X1 [K05858; EC 3.1.4.11]
* PLCB1 (113412730): 1-phosphatidylinositol 4,5-bisphosphate phosphodiesterase beta-1 isoform X1 [K05858; EC 3.1.4.11]
* PRKCD (113420561): protein kinase C delta type [K06068; EC 2.7.11.13]
* PPP1CA (113410870): serine/threonine-protein phosphatase PP1-alpha catalytic subunit [K06269; EC 3.1.3.16]
* PPP1CB (113421356): serine/threonine-protein phosphatase PP1-beta catalytic subunit isoform X1 [K06269; EC 3.1.3.16]
* PPP1CC (113424903): serine/threonine-protein phosphatase PP1-gamma catalytic subunit isoform X1 [K06269; EC 3.1.3.16]
* PPP1R12A (113412228): protein phosphatase 1 regulatory subunit 12A [K06270]
* PRKG1 (113420266): cGMP-dependent protein kinase 1 [K07376; EC 2.7.11.12]
* ARHGEF12 (113421513): rho guanine nucleotide exchange factor 12 isoform X1 [K07532]
* ADCY1 (113421046): adenylate cyclase type 1 [K08041; EC 4.6.1.1]
* ADCY2 (113415231): adenylate cyclase type 2 [K08042; EC 4.6.1.1]
* ADCY3 (113414572): adenylate cyclase type 3 isoform X1 [K08043; EC 4.6.1.1]
* ADCY4 (113425496): adenylate cyclase type 4 [K08044; EC 4.6.1.1]
* ADCY5 (113410757): adenylate cyclase type 5 [K08045; EC 4.6.1.1]
* ADCY6 (113422719): adenylate cyclase type 6 isoform X1 [K08046; EC 4.6.1.1]
* ADCY7 (113417526): adenylate cyclase type 7 [K08047; EC 4.6.1.1]
* ADCY8 (113419248): adenylate cyclase type 8 isoform X1 [K08048; EC 4.6.1.1]
* ADCY9 (113422381): adenylate cyclase type 9 [K08049; EC 4.6.1.1]
* RAMP2 (113420057): receptor activity modifying protein 2 [K08448]
* RAMP3 (113421055): receptor activity modifying protein 3 [K08449]
* ARAF (113417793): serine/threonine-protein kinase A-Raf isoform X1 [K08845; EC 2.7.11.1]
* AGT (113413323): angiotensinogen [K09821]
* MYH10 (113418218): myosin-10 isoform X1 [K10352]
* 113421794: myosin-10-like isoform X1 [K10352]
* MYH11 (113422407): myosin-11 isoform X1 [K10352]
* MYH9 (113432768): myosin-9 isoform X1 [K10352]
* ACTA2 (113425163): actin, aortic smooth muscle [K12313]
* 113423411: actin, gamma-enteric smooth muscle-like [K12315]
* GUCY1A2 (113417318): guanylate cyclase soluble subunit alpha-2 [K12318; EC 4.6.1.2]
* GUCY1A1 (113429033): guanylate cyclase soluble subunit alpha-1 [K12318; EC 4.6.1.2]
* 113412657: guanylate cyclase soluble subunit beta-2-like [K12319; EC 4.6.1.2]
* GUCY1B1 (113417443): guanylate cyclase soluble subunit beta-1 isoform X1 [K12319; EC 4.6.1.2]
* 113432785: guanylate cyclase soluble subunit beta-2-like [K12319; EC 4.6.1.2]
* 113415038: atrial natriuretic peptide receptor 1-like [K12324; EC 4.6.1.2]
* NPR2 (113423509): atrial natriuretic peptide receptor 2 isoform X1 [K12324; EC 4.6.1.2]
* PPP1R12B (113420792): protein phosphatase 1 regulatory subunit 12B [K12329]
* ARHGEF1 (113421164): Rho guanine nucleotide exchange factor 1 [K12330]
* ARHGEF11 (113424286): Rho guanine nucleotide exchange factor 11 [K12331]
* CALCB (113412479): calcitonin [K12332]
* ADM (113413356): adrenomedullin [K12333]
* ADM (113430202): adrenomedullin [K12333]
* 113430177: natriuretic peptide C [K12336]
* IRAG1 (113410215): inositol 1,4,5-triphosphate receptor-associated 1 [K12337]
* 113420205: myosin light polypeptide 6-like [K12751]
* MYL6 (113420206): myosin light polypeptide 6 isoform X1 [K12751]
* MYL9 (113421339): myosin regulatory light polypeptide 9 [K12755]
* 113409993: cytosolic phospholipase A2 beta-like [K16342; EC 3.1.1.4]
* 113409996: cytosolic phospholipase A2 epsilon-like [K16342; EC 3.1.1.4]
* 113410158: cytosolic phospholipase A2 epsilon-like [K16342; EC 3.1.1.4]
* PLA2G4A (113413195): cytosolic phospholipase A2 [K16342; EC 3.1.1.4]
* 113414236: cytosolic phospholipase A2 epsilon-like isoform X1 [K16342; EC 3.1.1.4]
* PLA2G4E (113414252): LOW QUALITY PROTEIN: cytosolic phospholipase A2 epsilon-like [K16342; EC 3.1.1.4]
* PLA2G4F (113414253): cytosolic phospholipase A2 zeta-like [K16342; EC 3.1.1.4]
* 113414372: cytosolic phospholipase A2 epsilon-like [K16342; EC 3.1.1.4]
* 113414373: cytosolic phospholipase A2 zeta-like [K16342; EC 3.1.1.4]
* 113426287: cytosolic phospholipase A2 gamma-like [K16342; EC 3.1.1.4]
* PLA2G4C (113426288): cytosolic phospholipase A2 gamma [K16342; EC 3.1.1.4]
* EDN1 (113413559): endothelin-1 [K16366]
* ROCK2 (113416441): rho-associated protein kinase 2 [K17388; EC 2.7.11.39]
* PPP1R12C (113418524): protein phosphatase 1 regulatory subunit 12C [K17457]
* PRKCE (113422569): protein kinase C epsilon type isoform X1 [K18050; EC 2.7.11.13]
* PRKCH (113413695): protein kinase C eta type [K18051; EC 2.7.11.13]
* PRKCQ (113422838): protein kinase C theta type [K18052; EC 2.7.11.13]
* PRKCB (113423120): protein kinase C beta type [K19662; EC 2.7.11.13]
* PRKCG (113418514): protein kinase C gamma type [K19663; EC 2.7.11.13]

The pathway described above: Vascular smooth muscle contraction - Notechis scutatus (mainland tiger snake)
KEGG pathway nss04270
Class: Organismal Systems > Circulatory system
